A KEGG organism pathway
Organism: Peptoniphilus equinus (Prokaryotes > Bacteria > other Bacillota > Peptoniphilus)
Genes are placed on KEGG's reference pathway by orthology. The organism may not use every step.

[Reaction sequence 1]
1) Chorismate => Anthranilate. Chorismate + Ammonia <=> Anthranilate + Pyruvate + H2O (R00985, EC 4.1.3.27). Catalysed by anthranilate synthase component II: O6R05_00190. Alternatively: Chorismate + L-Glutamine <=> Anthranilate + Pyruvate + L-Glutamate (R00986, EC 4.1.3.27). Catalysed by anthranilate synthase component II: O6R05_00190.
2) Anthranilate <=> N-(5-Phospho-D-ribosyl)anthranilate. N-(5-Phospho-D-ribosyl)anthranilate + Diphosphate <=> Anthranilate + 5-Phospho-alpha-D-ribose 1-diphosphate (R01073, EC 2.4.2.18). Catalysed by anthranilate phosphoribosyltransferase: trpD (O6R05_00185).
3) N-(5-Phospho-D-ribosyl)anthranilate <=> 1-(2-Carboxyphenylamino)-1-deoxy-D-ribulose 5-phosphate (R03509, EC 5.3.1.24). Catalysed by phosphoribosylanthranilate isomerase: O6R05_00175.
4) 1-(2-Carboxyphenylamino)-1-deoxy-D-ribulose 5-phosphate <=> Indoleglycerol phosphate. 1-(2-Carboxyphenylamino)-1-deoxy-D-ribulose 5-phosphate <=> Indoleglycerol phosphate + CO2 + H2O (R03508, EC 4.1.1.48). Catalysed by indole-3-glycerol phosphate synthase: trpC (O6R05_00180).
5) Indoleglycerol phosphate <=> L-Tryptophan. L-Serine + Indoleglycerol phosphate <=> L-Tryptophan + D-Glyceraldehyde 3-phosphate + H2O (R02722, EC 4.2.1.20). Catalysed by tryptophan synthase alpha chain: trpA (O6R05_00165); tryptophan synthase beta chain: trpB (O6R05_00170).

[Further reactions]
Phenylpyruvate <=> L-Phenylalanine. L-Phenylalanine + 2-Oxoglutarate <=> Phenylpyruvate + L-Glutamate (R00694, EC 2.6.1.1). Catalysed by aspartate aminotransferase: O6R05_00155.
3-(4-Hydroxyphenyl)pyruvate <=> L-Tyrosine. L-Tyrosine + 2-Oxoglutarate <=> 3-(4-Hydroxyphenyl)pyruvate + L-Glutamate (R00734, EC 2.6.1.1). Catalysed by aspartate aminotransferase: O6R05_00155.
Indoleglycerol phosphate <=> Indole. Indoleglycerol phosphate <=> Indole + D-Glyceraldehyde 3-phosphate (R02340, EC 4.2.1.20). Catalysed by tryptophan synthase alpha chain: trpA; tryptophan synthase beta chain: trpB.
Indole => L-Tryptophan. L-Serine + Indole <=> L-Tryptophan + H2O (R00674, EC 4.2.1.20). Catalysed by tryptophan synthase alpha chain: trpA; tryptophan synthase beta chain: trpB.

Name of this pathway: Phenylalanine, tyrosine and tryptophan biosynthesis - Peptoniphilus equinus
KEGG pathway pequ00400
Class: Metabolism > Amino acid metabolism
